One subsystem of AGORA2 Mycobacterium abscessus subsp bolletii BD, a genome-scale metabolic model of Mycobacterium abscessus subsp bolletii BD, version 2.01: 10 reactions and 53 genes.
Reactions are grouped by the subsystem they have in other AGORA2 strains.

1. Acetoacetyl Coenzyme A:Acetate Coa-Transferase, EC 6.2.1.16
   Acetoacetate + ATP + Coenzyme A → Acetoacetyl-CoA + AMP + Diphosphate  (cytoplasm)
   Genes: Mycobacterium_abscessus_subsp_bolletii_BD__.RAST.CDS.4470 or Mycobacterium_abscessus_subsp_bolletii_BD__.RAST.CDS.4469 or Mycobacterium_abscessus_subsp_bolletii_BD__.RAST.CDS.1378 or Mycobacterium_abscessus_subsp_bolletii_BD__.RAST.CDS.1379 or ((Mycobacterium_abscessus_subsp_bolletii_BD__.RAST.CDS.2204 or Mycobacterium_abscessus_subsp_bolletii_BD__.RAST.CDS.4215 or Mycobacterium_abscessus_subsp_bolletii_BD__.RAST.CDS.3374 or Mycobacterium_abscessus_subsp_bolletii_BD__.RAST.CDS.1205 or Mycobacterium_abscessus_subsp_bolletii_BD__.RAST.CDS.4282 or Mycobacterium_abscessus_subsp_bolletii_BD__.RAST.CDS.2431 or Mycobacterium_abscessus_subsp_bolletii_BD__.RAST.CDS.1037 or Mycobacterium_abscessus_subsp_bolletii_BD__.RAST.CDS.2861 or Mycobacterium_abscessus_subsp_bolletii_BD__.RAST.CDS.1378 or Mycobacterium_abscessus_subsp_bolletii_BD__.RAST.CDS.4849 or Mycobacterium_abscessus_subsp_bolletii_BD__.RAST.CDS.4026 or Mycobacterium_abscessus_subsp_bolletii_BD__.RAST.CDS.1724 or Mycobacterium_abscessus_subsp_bolletii_BD__.RAST.CDS.1922 or Mycobacterium_abscessus_subsp_bolletii_BD__.RAST.CDS.1368 or Mycobacterium_abscessus_subsp_bolletii_BD__.RAST.CDS.1167 or Mycobacterium_abscessus_subsp_bolletii_BD__.RAST.CDS.4725 or Mycobacterium_abscessus_subsp_bolletii_BD__.RAST.CDS.4850 or Mycobacterium_abscessus_subsp_bolletii_BD__.RAST.CDS.3641 or Mycobacterium_abscessus_subsp_bolletii_BD__.RAST.CDS.4470 or Mycobacterium_abscessus_subsp_bolletii_BD__.RAST.CDS.3676 or Mycobacterium_abscessus_subsp_bolletii_BD__.RAST.CDS.611 or Mycobacterium_abscessus_subsp_bolletii_BD__.RAST.CDS.4279 or Mycobacterium_abscessus_subsp_bolletii_BD__.RAST.CDS.1855 or Mycobacterium_abscessus_subsp_bolletii_BD__.RAST.CDS.4782 or Mycobacterium_abscessus_subsp_bolletii_BD__.RAST.CDS.3235 or Mycobacterium_abscessus_subsp_bolletii_BD__.RAST.CDS.851 or Mycobacterium_abscessus_subsp_bolletii_BD__.RAST.CDS.2469 or Mycobacterium_abscessus_subsp_bolletii_BD__.RAST.CDS.1036 or Mycobacterium_abscessus_subsp_bolletii_BD__.RAST.CDS.3304 or Mycobacterium_abscessus_subsp_bolletii_BD__.RAST.CDS.2860 or Mycobacterium_abscessus_subsp_bolletii_BD__.RAST.CDS.1520 or Mycobacterium_abscessus_subsp_bolletii_BD__.RAST.CDS.545 or Mycobacterium_abscessus_subsp_bolletii_BD__.RAST.CDS.1379 or Mycobacterium_abscessus_subsp_bolletii_BD__.RAST.CDS.3566 or Mycobacterium_abscessus_subsp_bolletii_BD__.RAST.CDS.4511 or Mycobacterium_abscessus_subsp_bolletii_BD__.RAST.CDS.4620 or Mycobacterium_abscessus_subsp_bolletii_BD__.RAST.CDS.1045 or Mycobacterium_abscessus_subsp_bolletii_BD__.RAST.CDS.2508 or Mycobacterium_abscessus_subsp_bolletii_BD__.RAST.CDS.4715 or Mycobacterium_abscessus_subsp_bolletii_BD__.RAST.CDS.2742 or Mycobacterium_abscessus_subsp_bolletii_BD__.RAST.CDS.1801 or Mycobacterium_abscessus_subsp_bolletii_BD__.RAST.CDS.4466 or Mycobacterium_abscessus_subsp_bolletii_BD__.RAST.CDS.4874) and unknown gene)
   Rhea 16120; KEGG R01357; MetaNetX MNXR95136

2. Methylmalonyl-CoA mutase, EC 5.4.99.2
   Succinyl-CoA ⇌ (R)-methylmalonyl-CoA(5-)  (cytoplasm)
   Genes: Mycobacterium_abscessus_subsp_bolletii_BD__.RAST.CDS.2601
   MetaNetX MNXR3604

3. methylmalonyl-CoA epimerase, EC 5.1.99.1
   (R)-methylmalonyl-CoA(5-) ⇌ (S)-methylmalonyl-CoA(5-)  (cytoplasm)
   Genes: Mycobacterium_abscessus_subsp_bolletii_BD__.RAST.CDS.1493
   MetaNetX MNXR83385

4. Acetate Coenzyme A Ligase (ADP-Forming), EC 6.2.1.13
   ATP + Coenzyme A + Propionate → ADP + hydrogenphosphate + Propanoyl-CoA  (cytoplasm)
   Genes: unknown gene and Mycobacterium_abscessus_subsp_bolletii_BD__.RAST.CDS.411
   MetaNetX MNXR95221

5. 2-Methylcitrate Synthase, EC 2.3.3.5
   Water + Oxaloacetate + Propanoyl-CoA → 2-methylcitrate(3-) + Coenzyme A + proton  (cytoplasm)
   Genes: Mycobacterium_abscessus_subsp_bolletii_BD__.RAST.CDS.4775
   Rhea 23783; KEGG R00931; MetaNetX MNXR101417

6. 2-methylcitrate dehydratase, EC 4.2.1.79
   2-methylcitrate(3-) → (Z)-but-2-ene-1,2,3-tricarboxylate + Water  (cytoplasm)
   Genes: Mycobacterium_abscessus_subsp_bolletii_BD__.RAST.CDS.4773
   MetaNetX MNXR33677

7. 2-Methylisocitrate Dehydratase, EC 4.2.1.99
   (Z)-but-2-ene-1,2,3-tricarboxylate + Water ⇌ (2S,3R)-3-hydroxybutane-1,2,3-tricarboxylate  (cytoplasm)
   Genes: Mycobacterium_abscessus_subsp_bolletii_BD__.RAST.CDS.2621
   MetaNetX MNXR3548

8. methylisocitrate lyase, EC 4.1.3.30
   (2S,3R)-3-hydroxybutane-1,2,3-tricarboxylate ⇌ Pyruvate + Succinate  (cytoplasm)
   Genes: Mycobacterium_abscessus_subsp_bolletii_BD__.RAST.CDS.4774
   MetaNetX MNXR3442

9. Phosphate acetyltransferase, EC 2.3.1.8
   hydrogenphosphate + Propanoyl-CoA → Coenzyme A + Propanoyl phosphate  (cytoplasm)
   Genes: Mycobacterium_abscessus_subsp_bolletii_BD__.RAST.CDS.4345
   MetaNetX MNXR4501

10. Propionate kinase, EC 2.7.2.1
   ADP + Propanoyl phosphate ⇌ ATP + Propionate  (cytoplasm)
   Genes: Mycobacterium_abscessus_subsp_bolletii_BD__.RAST.CDS.4344
   MetaNetX MNXR4375

Genes: Mycobacterium_abscessus_subsp_bolletii_BD__.RAST.CDS.4470, Mycobacterium_abscessus_subsp_bolletii_BD__.RAST.CDS.4469, Mycobacterium_abscessus_subsp_bolletii_BD__.RAST.CDS.1378, Mycobacterium_abscessus_subsp_bolletii_BD__.RAST.CDS.1379, Mycobacterium_abscessus_subsp_bolletii_BD__.RAST.CDS.2204, Mycobacterium_abscessus_subsp_bolletii_BD__.RAST.CDS.4215, Mycobacterium_abscessus_subsp_bolletii_BD__.RAST.CDS.3374, Mycobacterium_abscessus_subsp_bolletii_BD__.RAST.CDS.1205, Mycobacterium_abscessus_subsp_bolletii_BD__.RAST.CDS.4282, Mycobacterium_abscessus_subsp_bolletii_BD__.RAST.CDS.2431, Mycobacterium_abscessus_subsp_bolletii_BD__.RAST.CDS.1037, Mycobacterium_abscessus_subsp_bolletii_BD__.RAST.CDS.2861, Mycobacterium_abscessus_subsp_bolletii_BD__.RAST.CDS.4849, Mycobacterium_abscessus_subsp_bolletii_BD__.RAST.CDS.4026, Mycobacterium_abscessus_subsp_bolletii_BD__.RAST.CDS.1724, Mycobacterium_abscessus_subsp_bolletii_BD__.RAST.CDS.1922, Mycobacterium_abscessus_subsp_bolletii_BD__.RAST.CDS.1368, Mycobacterium_abscessus_subsp_bolletii_BD__.RAST.CDS.1167, Mycobacterium_abscessus_subsp_bolletii_BD__.RAST.CDS.4725, Mycobacterium_abscessus_subsp_bolletii_BD__.RAST.CDS.4850, Mycobacterium_abscessus_subsp_bolletii_BD__.RAST.CDS.3641, Mycobacterium_abscessus_subsp_bolletii_BD__.RAST.CDS.3676, Mycobacterium_abscessus_subsp_bolletii_BD__.RAST.CDS.611, Mycobacterium_abscessus_subsp_bolletii_BD__.RAST.CDS.4279, Mycobacterium_abscessus_subsp_bolletii_BD__.RAST.CDS.1855, Mycobacterium_abscessus_subsp_bolletii_BD__.RAST.CDS.4782, Mycobacterium_abscessus_subsp_bolletii_BD__.RAST.CDS.3235, Mycobacterium_abscessus_subsp_bolletii_BD__.RAST.CDS.851, Mycobacterium_abscessus_subsp_bolletii_BD__.RAST.CDS.2469, Mycobacterium_abscessus_subsp_bolletii_BD__.RAST.CDS.1036, Mycobacterium_abscessus_subsp_bolletii_BD__.RAST.CDS.3304, Mycobacterium_abscessus_subsp_bolletii_BD__.RAST.CDS.2860, Mycobacterium_abscessus_subsp_bolletii_BD__.RAST.CDS.1520, Mycobacterium_abscessus_subsp_bolletii_BD__.RAST.CDS.545, Mycobacterium_abscessus_subsp_bolletii_BD__.RAST.CDS.3566, Mycobacterium_abscessus_subsp_bolletii_BD__.RAST.CDS.4511, Mycobacterium_abscessus_subsp_bolletii_BD__.RAST.CDS.4620, Mycobacterium_abscessus_subsp_bolletii_BD__.RAST.CDS.1045, Mycobacterium_abscessus_subsp_bolletii_BD__.RAST.CDS.2508, Mycobacterium_abscessus_subsp_bolletii_BD__.RAST.CDS.4715, Mycobacterium_abscessus_subsp_bolletii_BD__.RAST.CDS.2742, Mycobacterium_abscessus_subsp_bolletii_BD__.RAST.CDS.1801, Mycobacterium_abscessus_subsp_bolletii_BD__.RAST.CDS.4466, Mycobacterium_abscessus_subsp_bolletii_BD__.RAST.CDS.4874, Mycobacterium_abscessus_subsp_bolletii_BD__.RAST.CDS.411, Mycobacterium_abscessus_subsp_bolletii_BD__.RAST.CDS.4773, Mycobacterium_abscessus_subsp_bolletii_BD__.RAST.CDS.4774, Mycobacterium_abscessus_subsp_bolletii_BD__.RAST.CDS.4775, Mycobacterium_abscessus_subsp_bolletii_BD__.RAST.CDS.2621, Mycobacterium_abscessus_subsp_bolletii_BD__.RAST.CDS.1493, Mycobacterium_abscessus_subsp_bolletii_BD__.RAST.CDS.2601, Mycobacterium_abscessus_subsp_bolletii_BD__.RAST.CDS.4344, Mycobacterium_abscessus_subsp_bolletii_BD__.RAST.CDS.4345

Subsystem: Propanoate metabolism